Naphthalene degradation - Brevundimonas vitis
KEGG pathway bvit00626
Organism: Brevundimonas vitis (Prokaryotes > Bacteria > Alphaproteobacteria > Brevundimonas)
The steps and any description are KEGG's general ones. This genome's genes are matched to them by orthology.
Class: Metabolism > Xenobiotics biodegradation and metabolism

Reactions
1-Hydroxymethylnaphthalene => 1-Naphthaldehyde. 1-Hydroxymethylnaphthalene + NAD+ <=> 1-Naphthaldehyde + NADH + H+ (R06917, EC 1.1.1.1). Catalysed by S-(hydroxymethyl)glutathione dehydrogenase / alcohol dehydrogenase: JIP62_06035.
(2-Naphthyl)methanol => 2-Naphthaldehyde. (2-Naphthyl)methanol + NAD+ <=> 2-Naphthaldehyde + NADH + H+ (R06927, EC 1.1.1.1). Catalysed by S-(hydroxymethyl)glutathione dehydrogenase / alcohol dehydrogenase: JIP62_06035.
